Chromatin organisation > nucleosome remodeling > SWI/SNF chromatin remodeling complexes > core modules > component ARP7
Secale cereale, MapMan bin assignment (PLAZA 5.0)

Identifier: 12.4.1.1.4
Parent bin: Chromatin organisation > nucleosome remodeling > SWI/SNF chromatin remodeling complexes > core modules

Genes assigned to this bin (2):
- GWHGASIY028962
- GWHGASIY028961
